MapMan bin: Protein homeostasis > ubiquitin-proteasome system > ubiquitin-fold protein conjugation > RUB/NEDD8 conjugation (neddylation) > RUB ligase E3 activities
Species: Glycine max
Database: MapMan bin assignment (PLAZA 5.0)
Identifier: 19.2.2.3.4
Parent bin: Protein homeostasis > ubiquitin-proteasome system > ubiquitin-fold protein conjugation > RUB/NEDD8 conjugation (neddylation)
Child terms with annotated genes: Protein homeostasis > ubiquitin-proteasome system > ubiquitin-fold protein conjugation > RUB/NEDD8 conjugation (neddylation) > RUB ligase E3 activities > RUB ligase E3 protein (RBX1) (4); Protein homeostasis > ubiquitin-proteasome system > ubiquitin-fold protein conjugation > RUB/NEDD8 conjugation (neddylation) > RUB ligase E3 activities > RUB ligase E3 protein (DCN1) (2)

Protein homeostasis > ubiquitin-proteasome system > ubiquitin-fold protein conjugation > RUB/NEDD8 conjugation (neddylation) > RUB ligase E3 activities > RUB ligase E3 protein (RBX1) (4):
LOC100526919 LOC100500045 LOC100798515 LOC100789570

Protein homeostasis > ubiquitin-proteasome system > ubiquitin-fold protein conjugation > RUB/NEDD8 conjugation (neddylation) > RUB ligase E3 activities > RUB ligase E3 protein (DCN1) (2):
- LOC100795410 (DCN1-like protein 2)
- LOC100527072 (DCN1-like protein 2)
